beta-Alanine metabolism in Clostridium pacaense
Subsystem of 1917870.4 (emmamglass/ProbioticsAndWomensHealth), a genome-scale metabolic model of Clostridium pacaense. It holds 4 reactions and 5 genes.
The model file names no subsystems; reactions are grouped by the subsystem or pathway that their identifiers have in BiGG, VMH, KEGG or MetaCyc, so a group may be only a fragment of its pathway.
Identifiers like sme:SMa0151 are KEGG genes, often of other species, which seem to stand in for this genome's matching genes.

1. Malonyl-CoA Decarboxylase, EC 4.1.1.9
   H+ + Malonyl-CoA -> CO2 + Acetyl-CoA  (cytosol)
   Genes: sme:SMa0151

2. 3-Hydroxypropionyl-CoA hydro-lyase, EC 4.2.1.116, 4.2.1.17
   3-Hydroxypropanoyl-CoA <-> Acrylyl-CoA + H2O  (cytosol)
   Genes: mop:Mesop_2666 or sthr:BXT84_12400

3. Propanoyl-Coa:(Acceptor) 2,3-Oxidoreductase, EC 1.3.99.3
   Acrylyl-CoA + FADH2 -> FAD + Propionyl-CoA  (cytosol)
   Genes: boz:DBV39_08730

4. 3-aminopropanal:NAD+ oxidoreductase, EC 1.2.1.-, 1.2.1.19, 1.2.1.3
   3-Aminopropanal + H2O + NAD <-> NADH + 2 H+ + beta-Alanine  (cytosol)
   Genes: csh:Closa_1722

Genes: sme:SMa0151, mop:Mesop_2666, sthr:BXT84_12400, boz:DBV39_08730, csh:Closa_1722